# Cell wall organisation > pectin > homogalacturonan

Organism: Lolium perenne
Source: MapMan bin assignment (PLAZA 5.0)

Cell wall organisation > pectin > homogalacturonan > biosynthesis (6):
V3.Lp_chr2_0G19450 V3.Lp_chr4_0G21198 V3.Lp_chr4_0G8004 V3.Lp_chr5_0G17170 V3.Lp_chr5_0G8566 V3.Lp_scaffold_636G28

Cell wall organisation > pectin > homogalacturonan > modification and degradation (32):
V3.Lp_chr4_0G20908, V3.Lp_chr1_0G13840, V3.Lp_chr2_0G22696, V3.Lp_chr2_0G21874, V3.Lp_chr1_0G19180, V3.Lp_chr2_0G3390, V3.Lp_chr2_0G3392, V3.Lp_chr2_0G22542, V3.Lp_chr3_0G17328, V3.Lp_chr4_0G26468, V3.Lp_chr2_0G2914, V3.Lp_chr2_0G17020, V3.Lp_chr4_0G22228, V3.Lp_chr1_0G9290, V3.Lp_chr4_0G13970, V3.Lp_chr2_0G18914, V3.Lp_chr3_0G21166, V3.Lp_chr7_0.1G1686, V3.Lp_chr2_0G5224, V3.Lp_chr1_0G17752, V3.Lp_chr2_0G22680, V3.Lp_chr4_0G88, V3.Lp_chr6_0G17858, V3.Lp_chr3_0G9894, V3.Lp_chr2_0G462,
V3.Lp_chr3_0G13686, V3.Lp_chr1_0G6504, V3.Lp_chr4_0G21906, V3.Lp_chr7_0.1G7282, V3.Lp_chr7_0.1G5290, V3.Lp_chr4_0G13722, V3.Lp_chr5_0G13350

Identifier: 21.3.1
Parent bin: Cell wall organisation > pectin
Child terms with annotated genes: Cell wall organisation > pectin > homogalacturonan > biosynthesis (6); Cell wall organisation > pectin > homogalacturonan > modification and degradation (32)
